Carbohydrate-active enzymes of one genome, by CAZy family (JGI protein ids).
Glycoside Hydrolases (GH) in 34 proteins; GlycosylTransferases (GT) in 84 proteins; Auxiliary Activitys (AA) in 3 proteins; Carbohydrate-Binding Modules (CBM) in 19 proteins

GH1
  192019
GH2
  202018
GH3
  201026
  148185
GH5
  145630
  187611
  206779
  66541
  201889
GH10
  201028
GH13
  92717
  81280
  63535
  193628
GH14
  194035
  105248
GH16
  193147
GH18
  80864
GH31
  65514
  73209
  69554
  205225
GH36
  189758
GH37
  190106
GH43+CBM91
  148592
GH47
  80912
  146984
GH77
  3441
  74292
GT1
  78409
  80995
  202419
GT2
  191747
  79373
  63704
  190699
  199233
  193019
GT4
  80061
  190618
  77090
  66306
  79107
  64608
  200914
  71945
GT5
  74613
  195247
  189681
GT7
  194318
GT11
  196598
GT19
  38159
GT20
  191802
  62512
GT22
  169128
  188563
  189929
GT24
  187556
GT28
  64002
GT31
  143052
GT32
  194848
GT33
  78157
GT34
  164275
  196615
  164585
  195721
  202292
GT35
  207516
  80272
  188665
GT41
  145672
  71485
GT48
  166588
GT49
  70958
GT50
  84883
GT58
  169973
GT60
  144525
GT64
  74717
GT66
  190255
GT71
  62806
GT75
  203047
GT76
  63624
GT77
  188711
  194243
  146549
GT77+GT77
  189789
GT95
  81717
  97226
  191113
GT96
  1008
  66476
GTnc
  192195
  196603
  193682
  72285
  187565
  65026
  63584
  202263
  188162
  197899
  194685
  192078
  187191
  192099
  143023
  171161
  194589
  162607
  196601
AA2
  72687
  143895
  61944
CBM1+CBM1
  162227
CBM20
  68687
  56971
  194892
CBM41+CBM48+GH13
  187361
CBM45
  191323
CBM45+CBM45
  168445
CBM45+CBM45+GH13
  194921
CBM48
  194355
  63692
  23258
CBM48+GH13
  106800
  75783
  148412
CBM53+CBM53+CBM53+GT5
  10875
CBM53+CBM53+GT5
  173981
  189654

Together, these records describe Ostreococcus tauri RCC1115 v1.0 (Ostta1115_2).